Gprin1
Organism: Rattus norvegicus (translated from human by orthology)
Identifier: A0A8I6AJM0

Regulation collected from pathway and interaction resources:
1. Mecp2 (Methyl-CpG-binding protein 2) activates Gprin1 [SIGNOR; PMID 18511691]